Nucleotide biosynthesis

Organism: Danio rerio
Source: Reactome R-DRE-8956320; GO: nucleobase-containing small molecule biosynthetic process (GO:0034404)

Inferred computationally, by protein orthology, from the curated human pathway; names of forms and residue numbers follow that pathway's proteins.

Part of: Nucleotide metabolism
Contains the pathways:
- Purine ribonucleoside monophosphate biosynthesis
- Pyrimidine biosynthesis

Evidence (PubMed): 6105839, 1574589

Genes (sub-pathways included) (13): adsl, adss1, adss2, atic, dhodh, gart, gmps, impdh1a, impdh2, paics, pfas, ppat, umps